Agmatine biosynthesis in Paralysiella testudinis

Class: Amine and polyamine biosynthesis. Proteins placed by automatic annotation (unreviewed entries).

Sub-pathway: agmatine from L-arginine
Step 1 of 1: arginine decarboxylase (EC 4.1.1.19). Genes: speA (JQU52_03430, A0A892ZKZ5)
  L-arginine + H(+) = agmatine + CO2 [RHEA:17641]
